Efferocytosis - Amycolatopsis methanolica
KEGG pathway amq04148
Organism: Amycolatopsis methanolica (Prokaryotes > Bacteria > Actinomycetota > Amycolatopsis)
Projected from a reference pathway through KEGG orthologs, so not all of it need apply to this organism.
Class: Cellular Processes > Transport and catabolism

Genes:
  rocF (AMETH_1553): arginase family hydrolase, arginase/agmainase/formiminoglutamate hydrolase [K01476; EC 3.5.3.1]
  speC (AMETH_4873): ornithine decarboxylase [K01581; EC 4.1.1.17]
